AGORA2 Paludibacter jiangxiensis NM7, a genome-scale metabolic model of Paludibacter jiangxiensis NM7: subsystems with one or two reactions
Reactions are grouped by the subsystem they have in other AGORA2 strains.

Aminobenzoate degradation
1. 4-Nitrophenyl phosphate phosphohydrolase, EC 3.1.3.1, 3.1.3.2, 3.1.3.41
   4-nitrophenyl phosphate(2-) + H2O -> H+ + phosphate + 4-Hydroxynitrobenzene, p-Nitrophenol  (cytoplasm)
   Genes: PJIAN_RS03490 or PJIAN_RS13645 or PJIAN_RS12935 or PJIAN_RS14000

Biotin metabolism
1. 8-amino-7-oxononanoate synthase, EC 2.3.1.47
   L-alanine + H+ + Pimeloyl-CoA <-> 8-Amino-7-oxononanoate + CO2 + CoA  (cytoplasm)
   Genes: PJIAN_RS13915

Beta-alanine metabolism
1. Aspartate 1-Decarboxylase, EC 4.1.1.11, 4.1.1.15
   L-aspartate + H+ -> beta-alanine + CO2  (cytoplasm)
   Genes: PJIAN_RS03290

Methane metabolism
1. Coenzyme B:coenzyme M:methanophenazine oxidoreductase, EC 1.8.98.1
   CoM-S-S-CoB + Dihydromethanophenazine <-> Coenzyme B + Coenzyme M + Methanophenazine  (cytoplasm)
   Genes: PJIAN_RS03070 or PJIAN_RS03075 or PJIAN_RS06280 or PJIAN_RS06285 or PJIAN_RS03065

Nucleotide sugar metabolism
1. Glucose-1-Phosphate Thymidylyltransferase, EC 2.7.7.24
   dTTP + D-Glucose 1-phosphate + H+ -> dTDP-glucose(2-) + Diphosphate  (cytoplasm)
   Genes: PJIAN_RS02550 or PJIAN_RS04475
2. DTDPglucose 4, 6-Dehydratase, EC 4.2.1.46
   dTDP-glucose(2-) -> dTDP-4-dehydro-6-deoxy-alpha-D-glucose(2-) + H2O  (cytoplasm)
   Genes: PJIAN_RS12300 or PJIAN_RS04465

tRNA Charging
1. glutamyl-tRNA reductase, EC 1.2.1.70
   L-Glutamyl-tRNA(Glu) + H+ + NADPH -> L-Glutamate 1-semialdehyde + NADP+ + tRNA (Glu)  (cytoplasm)
   Genes: PJIAN_RS00760
2. Glutamyl-tRNA synthetase, EC 6.1.1.17
   ATP + L-glutamate + tRNA (Glu) -> AMP + L-Glutamyl-tRNA(Glu) + Diphosphate  (cytoplasm)
   Genes: PJIAN_RS00395

Miscellaneous
1. Carboxylic Acid Dissociation, EC 4.2.1.1
   CO2 + H2O <-> H+ + Bicarbonate  (cytoplasm)

Drug metabolism
1. H+/K+ Gastric/Non-Gastric P-ATPase And ABC ATPase, periplasmatic, EC 3.6.3.10, 3.6.3.12
   ATP [cytoplasm] + H2O [cytoplasm] + potassium [periplasm] -> ADP [cytoplasm] + H+ [periplasm] + potassium [cytoplasm] + phosphate [cytoplasm]

Squalene and cholesterol synthesis
1. Isopentenyl-Diphosphate D-Isomerase, EC 5.3.3.2
   Isopentenyl diphosphate <-> Dimethylallyl diphosphate  (cytoplasm)
   Genes: PJIAN_RS11960

Nitrogen metabolism
1. Nitrous-oxide:(acceptor) oxidoreductase (NO-forming), periplasmatic
   Menaquinol 8 [cytoplasm] + 2 Nitric oxide [periplasm] <-> H2O [periplasm] + Menaquinone 8 [cytoplasm] + Nitrous oxide [periplasm]
2. Nitrogenase, EC 1.19.6.1
   16 ATP + 8 Reduced ferredoxin + 16 H2O + 2 Nitrogen -> 16 ADP + 8 Oxidized ferredoxin + 2 Hydrogen + 12 H+ + 4 Ammonium + 16 phosphate  (cytoplasm)
   Genes: PJIAN_RS05260 or PJIAN_RS05265 or PJIAN_RS05245

Glyoxylate and dicarboxylate metabolism
1. Phosphoglycolate Phosphatase, EC 3.1.3.18
   2-phosphonatoglycolate(3-) + H2O -> glycolate + phosphate  (cytoplasm)
   Genes: PJIAN_RS05795 or PJIAN_RS05585

Oxidative phosphorylation
1. Inorganic Diphosphatase, EC 3.6.1.1
   H2O + Diphosphate -> H+ + 2 phosphate  (cytoplasm)
2. Inorganic Triphosphatase, EC 3.6.1.25
   H2O + triphosphate(5-) -> H+ + phosphate + Diphosphate  (cytoplasm)

Lipoate metabolism
1. RE1944, EC 2.3.1.65
   ATP + Lipoate <-> lipoyl-AMP(1-) + Diphosphate  (cytoplasm)
   Genes: PJIAN_RS05355 or PJIAN_RS10670

ROS detoxification
1. Superoxide Dismutase, EC 1.15.1.1
   2 H+ + 2 superoxide -> Hydrogen peroxide + O2  (cytoplasm)
   Genes: PJIAN_RS06260 or PJIAN_RS03790
2. hydrogen peroxide reductase (thioredoxin), EC 1.11.1.7
   Hydrogen peroxide + Reduced thioredoxin -> 2 H2O + Oxidized thioredoxin  (cytoplasm)
   Genes: PJIAN_RS06350 or PJIAN_RS01360 or PJIAN_RS12595 or PJIAN_RS06340

Thiamine metabolism
1. Thiamin Pyrophosphokinase (Ec 2.7.6.2)
   ATP + Thiamin -> AMP + H+ + Thiamine diphosphate  (cytoplasm)
   Genes: PJIAN_RS08145
2. thiamine-phosphate kinase, EC 2.7.4.16
   ATP + Thiamin monophosphate -> ADP + Thiamine diphosphate  (cytoplasm)
   Genes: PJIAN_RS06155

Sulfur metabolism
1. Thioredoxin reductase (EC 1.8.1.9)
   H+ + NADPH + Oxidized thioredoxin <-> NADP+ + Reduced thioredoxin  (cytoplasm)
   Genes: PJIAN_RS05115